UMP biosynthesis via de novo pathway in Allomyces macrogynus ATCC 38327

Class: Pyrimidine metabolism. Proteins placed by automatic annotation (unreviewed entries).

Sub-pathway: (S)-dihydroorotate from bicarbonate
Step 2 of 3: aspartate carbamoyltransferase (EC 2.1.3.2); carbamoyl-phosphate synthase (glutamine-hydrolyzing) (EC 6.3.5.5); carbamoyl-phosphate synthase (ammonia) (EC 6.3.4.16); glutaminase (EC 3.5.1.2). Genes: AMAG_11440 (A0A0L0SWV2), AMAG_13899 (A0A0L0T2G9)
  carbamoyl phosphate + L-aspartate = N-carbamoyl-L-aspartate + phosphate + H(+) [RHEA:20013]
  hydrogencarbonate + L-glutamine + 2 ATP + H2O = carbamoyl phosphate + L-glutamate + 2 ADP + phosphate + 2 H(+) [RHEA:18633]
  hydrogencarbonate + NH4(+) + 2 ATP = carbamoyl phosphate + 2 ADP + phosphate + 2 H(+) [RHEA:18029]
  L-glutamine + H2O = L-glutamate + NH4(+) [RHEA:15889]

Sub-pathway: orotate from (S)-dihydroorotate (quinone route)
Step 1 of 1: dihydroorotate dehydrogenase (quinone) (EC 1.3.5.2). Genes: AMAG_16470 (A0A0L0TC78)
  (S)-dihydroorotate + a quinone = orotate + a quinol [RHEA:30187]

Sub-pathway: UMP from orotate
Step 2 of 2: orotidine-5'-phosphate decarboxylase (EC 4.1.1.23). Genes: AMAG_03879 (A0A0L0SB12), AMAG_07042 (A0A0L0SFS1)
  orotidine 5'-phosphate + H(+) = UMP + CO2 [RHEA:11596]

Not placed at a step:
Other members. Genes: AMAG_01413 (A0A0L0RZF7), AMAG_05618 (A0A0L0SCP7), AMAG_06589 (A0A0L0SEF0), AMAG_11303 (A0A0L0SWG8), AMAG_12747 (A0A0L0T1G8)
